Organism: Dioscorea dumetorum
Source: MapMan bin assignment (PLAZA 5.0)

Genes assigned to this bin (2):
- DDU739G0430
- DDU278G0006

MapMan bin: Lipid metabolism > glycerolipid biosynthesis > phosphatidylethanolamine > extramitochondrial phosphatidylserine decarboxylation pathway > phosphatidylserine decarboxylase
Identifier: 5.2.4.2.1
Parent bin: Lipid metabolism > glycerolipid biosynthesis > phosphatidylethanolamine > extramitochondrial phosphatidylserine decarboxylation pathway
